Inositol phosphate metabolism - Candidatus Njordibacter sp. Uisw_002
KEGG pathway njo00562
Organism: Candidatus Njordibacter sp. Uisw_002 (Prokaryotes > Bacteria > other Gammaproteobacteria > Njordibacter)
Derived from the reference map by orthology, which does not show that the pathway is active here.
Only part of this genome's gene assignments is listed here.
Class: Metabolism > Carbohydrate metabolism

## Reactions
1D-myo-Inositol 3-phosphate => myo-Inositol. 1D-myo-Inositol 3-phosphate + H2O <=> myo-Inositol + Orthophosphate (R01187, EC 3.1.3.25). Catalysed by myo-inositol-1(or 4)-monophosphatase: ABXT42_10185.
Inositol 1-phosphate => myo-Inositol. Inositol 1-phosphate + H2O <=> myo-Inositol + Orthophosphate (R01185, EC 3.1.3.25). Catalysed by myo-inositol-1(or 4)-monophosphatase: ABXT42_10185.
myo-Inositol <=> 2,4,6/3,5-Pentahydroxycyclohexanone. myo-Inositol + NAD+ <=> 2,4,6/3,5-Pentahydroxycyclohexanone + NADH + H+ (R01183, EC 1.1.1.18). Catalysed by myo-inositol 2-dehydrogenase / D-chiro-inositol 1-dehydrogenase: iolG (ABXT42_03745), iolG (ABXT42_08115).
2,4,6/3,5-Pentahydroxycyclohexanone <=> 3D-3,5/4-Trihydroxycyclohexane-1,2-dione. 2,4,6/3,5-Pentahydroxycyclohexanone <=> 3D-3,5/4-Trihydroxycyclohexane-1,2-dione + H2O (R02782, EC 4.2.1.44). Catalysed by inosose dehydratase: iolE (ABXT42_08120).
3D-3,5/4-Trihydroxycyclohexane-1,2-dione => 5-Deoxy-D-glucuronate. 3D-3,5/4-Trihydroxycyclohexane-1,2-dione + H2O <=> 5-Deoxy-D-glucuronate (R08603, EC 3.7.1.22). Catalysed by 3D-(3,5/4)-trihydroxycyclohexane-1,2-dione acylhydrolase (decyclizing): iolD (ABXT42_08130).
5-Deoxy-D-glucuronate <=> 2-Deoxy-5-keto-D-gluconic acid (R08503, EC 5.3.1.30). Catalysed by 5-deoxy-glucuronate isomerase: iolB (ABXT42_08125), ABXT42_08175.
2-Deoxy-5-keto-D-gluconic acid => 2-Deoxy-5-keto-D-gluconic acid 6-phosphate. 2-Deoxy-5-keto-D-gluconic acid + ATP <=> 2-Deoxy-5-keto-D-gluconic acid 6-phosphate + ADP (R05661, EC 2.7.1.92). Catalysed by 5-dehydro-2-deoxygluconokinase: iolC (ABXT42_08135), ABXT42_08170.
3-Oxopropanoate => Acetyl-CoA. 3-Oxopropanoate + CoA + NAD+ <=> Acetyl-CoA + CO2 + NADH + H+ (R00705, EC 1.2.1.18, 1.2.1.27). Catalysed by malonate-semialdehyde dehydrogenase (acetylating) / methylmalonate-semialdehyde dehydrogenase: ABXT42_05060.
3-Oxopropanoate => Acetyl-CoA. 3-Oxopropanoate + CoA + NADP+ <=> Acetyl-CoA + CO2 + NADPH + H+ (R00706, EC 1.2.1.18). Catalysed by malonate-semialdehyde dehydrogenase (acetylating) / methylmalonate-semialdehyde dehydrogenase: ABXT42_05060.
Glycerone phosphate => D-Glyceraldehyde 3-phosphate. D-Glyceraldehyde 3-phosphate <=> Glycerone phosphate (R01015, EC 5.3.1.1). Catalysed by triosephosphate isomerase (TIM): tpiA (ABXT42_10665).
myo-Inositol 4-phosphate => myo-Inositol. myo-Inositol 4-phosphate + H2O <=> myo-Inositol + Orthophosphate (R01186, EC 3.1.3.25). Catalysed by myo-inositol-1(or 4)-monophosphatase: ABXT42_10185.
1D-chiro-Inositol <=> 1-Keto-D-chiro-inositol. 1D-chiro-Inositol + NAD+ <=> 1-Keto-D-chiro-inositol + NADH + H+ (R09951, EC 1.1.1.369). Catalysed by myo-inositol 2-dehydrogenase / D-chiro-inositol 1-dehydrogenase: iolG.
